UDP-alpha-D-glucuronate biosynthesis in Heliorestis convoluta

Class: Nucleotide-sugar biosynthesis. Proteins placed by automatic annotation (unreviewed entries).

Sub-pathway: UDP-alpha-D-glucuronate from UDP-alpha-D-glucose
Step 1 of 1: UDP-glucose 6-dehydrogenase (EC 1.1.1.22). Genes: FTV88_1044 (A0A5Q2N0W1), FTV88_1165 (A0A5Q2N1Z5), ugdH (FTV88_2716, A0A5Q2N8I2)
  UDP-alpha-D-glucose + 2 NAD(+) + H2O = UDP-alpha-D-glucuronate + 2 NADH + 3 H(+) [RHEA:23596]
